Organism: Platysteira castanea. Proteins placed by automatic annotation (unreviewed entries).

Sub-pathway: glutathione from L-cysteine and L-glutamate
Step 1 of 2: glutamate--cysteine ligase (EC 6.3.2.2). Genes: Gclc (DYACAS_R09420, A0A7K5V8E1)
  L-cysteine + L-glutamate + ATP = gamma-L-glutamyl-L-cysteine + ADP + phosphate + H(+) [RHEA:13285]
Step 2 of 2: glutathione synthase (EC 6.3.2.3). Genes: Gss (DYACAS_R01212, A0A7K5UQ00)
  gamma-L-glutamyl-L-cysteine + glycine + ATP = glutathione + ADP + phosphate + H(+) [RHEA:13557]
  gamma-L-glutamyl-(2S)-2-aminobutanoate + glycine + ATP = ophthalmate + ADP + phosphate + H(+) [RHEA:72075]

Not placed at a step:
Other members. Genes: Gclm (DYACAS_R01780, A0A7K5UZV7)

Pathway: glutathione biosynthesis (sulfur metabolism) in Platysteira castanea.
